L-methionine biosynthesis via salvage pathway in Alternaria burnsii

Class: Amino-acid biosynthesis. Proteins placed by automatic annotation (unreviewed entries).

Sub-pathway: S-methyl-5-thio-alpha-D-ribose 1-phosphate from S-methyl-5'-thioadenosine (phosphorylase route)
Step 1 of 1: S-methyl-5'-thioadenosine phosphorylase (EC 2.4.2.28). Genes: GT037_008337 (A0A8H7EDK5)
  S-methyl-5'-thioadenosine + phosphate = 5-(methylsulfanyl)-alpha-D-ribose 1-phosphate + adenine [RHEA:11852]

Sub-pathway: L-methionine from S-methyl-5-thio-alpha-D-ribose 1-phosphate
Step 1 of 6: S-methyl-5-thioribose-1-phosphate isomerase (EC 5.3.1.23). Genes: MRI1 (GT037_007687, A0A8H7B237)
  5-(methylsulfanyl)-alpha-D-ribose 1-phosphate = 5-(methylsulfanyl)-D-ribulose 1-phosphate [RHEA:19989]
Step 2 of 6: methylthioribulose 1-phosphate dehydratase (EC 4.2.1.109). Genes: MDE1 (GT037_010627, A0A8H7EAF0)
  5-(methylsulfanyl)-D-ribulose 1-phosphate = 5-methylsulfanyl-2,3-dioxopentyl phosphate + H2O [RHEA:15549]
Step 5 of 6: acireductone dioxygenase (Ni(2+)-requiring) (EC 1.13.11.53); acireductone dioxygenase (Fe(2+)-requiring) (EC 1.13.11.54). Genes: ADI1 (GT037_009270, A0A8H7ECP3)
  1,2-dihydroxy-5-(methylsulfanyl)pent-1-en-3-one + O2 = 3-(methylsulfanyl)propanoate + CO + formate + 2 H(+) [RHEA:14161]
  1,2-dihydroxy-5-(methylsulfanyl)pent-1-en-3-one + O2 = 4-methylsulfanyl-2-oxobutanoate + formate + 2 H(+) [RHEA:24504]
